A KEGG organism pathway
Organism: Amygdalobacter indicium (Prokaryotes > Bacteria > Clostridia > Amygdalobacter)
The steps and any description are KEGG's general ones. This genome's genes are matched to them by orthology.
Only part of this genome's gene assignments is listed here.

Reaction sequence 1
1) Pantothenate => D-4'-Phosphopantothenate. ATP + Pantothenate <=> ADP + D-4'-Phosphopantothenate (R03018, EC 2.7.1.33). Catalysed by type III pantothenate kinase: PYS61_06075.
2) D-4'-Phosphopantothenate => (R)-4'-Phosphopantothenoyl-L-cysteine. CTP + D-4'-Phosphopantothenate + L-Cysteine <=> CMP + Diphosphate + (R)-4'-Phosphopantothenoyl-L-cysteine (R04231, EC 6.3.2.5). Catalysed by phosphopantothenoylcysteine decarboxylase / phosphopantothenate---cysteine ligase: coaBC (PYS61_06080).
3) (R)-4'-Phosphopantothenoyl-L-cysteine => Pantetheine 4'-phosphate. (R)-4'-Phosphopantothenoyl-L-cysteine <=> Pantetheine 4'-phosphate + CO2 (R03269, EC 4.1.1.36). Catalysed by phosphopantothenoylcysteine decarboxylase / phosphopantothenate---cysteine ligase: coaBC.
4) Pantetheine 4'-phosphate <=> Dephospho-CoA. ATP + Pantetheine 4'-phosphate <=> Diphosphate + Dephospho-CoA (R03035, EC 2.7.7.3). Catalysed by pantetheine-phosphate adenylyltransferase: coaD (PYS61_01595).
5) Dephospho-CoA => CoA. ATP + Dephospho-CoA <=> ADP + CoA (R00130, EC 2.7.1.24). Catalysed by dephospho-CoA kinase: coaE (PYS61_04055).

Further reactions
* 2-Dehydropantoate <=> (R)-Pantoate. (R)-Pantoate + NADP+ <=> 2-Dehydropantoate + NADPH + H+ (R02472, EC 1.1.1.169). Catalysed by 2-dehydropantoate 2-reductase: PYS61_02020.
* CoA + Apo-[acyl-carrier protein] => Acyl-carrier protein + Adenosine 3',5'-bisphosphate. CoA + Apo-[acyl-carrier protein] <=> Adenosine 3',5'-bisphosphate + Acyl-carrier protein (R01625, EC 2.7.8.7). Catalysed by holo-[acyl-carrier protein] synthase: acpS (PYS61_05920).
* Pantetheine => Pantetheine 4'-phosphate. ATP + Pantetheine <=> ADP + Pantetheine 4'-phosphate (R02971, EC 2.7.1.33). Catalysed by type III pantothenate kinase: PYS61_06075.
* N-((R)-Pantothenoyl)-L-cysteine => (R)-4'-Phosphopantothenoyl-L-cysteine. ATP + N-((R)-Pantothenoyl)-L-cysteine <=> ADP + (R)-4'-Phosphopantothenoyl-L-cysteine (R04391, EC 2.7.1.33). Catalysed by type III pantothenate kinase: PYS61_06075.

This pathway is Pantothenate and CoA biosynthesis - Amygdalobacter indicium.
KEGG pathway aim00770
Class: Metabolism > Metabolism of cofactors and vitamins

Modules complete in this genome
* Coenzyme A biosynthesis, pantothenate => CoA (M00120)
